Quorum sensing - Streptomyces deccanensis
KEGG pathway sdec02024
Organism: Streptomyces deccanensis (Prokaryotes > Bacteria > Actinomycetota > Streptomyces)
Genes are placed on KEGG's reference pathway by orthology. The organism may not use every step.
Class: Cellular Processes > Cellular community - prokaryotes

[Genes]
- L3078_12050: anthranilate synthase component I [K01657; EC 4.1.3.27]
- L3078_43245: 3-deoxy-7-phosphoheptulonate synthase class II [K01626; EC 2.5.1.54]
- L3078_12435: 3-deoxy-7-phosphoheptulonate synthase class II [K01626; EC 2.5.1.54]
- L3078_12445: anthranilate synthase family protein [K13063; EC 2.6.1.86]
- L3078_33735: response regulator [K07667]
- L3078_26565: glutamate decarboxylase [K01580; EC 4.1.1.15]
- L3078_08335: extracellular solute-binding protein [K02055]
- L3078_08325: ABC transporter permease subunit [K02053]
- L3078_08330: ABC transporter permease subunit [K02054]
- L3078_08320: ABC transporter ATP-binding protein [K02052]
- L3078_20050: ABC transporter substrate-binding protein [K01999]
- L3078_11820: branched-chain amino acid ABC transporter substrate-binding protein [K01999]
- L3078_11825: branched-chain amino acid ABC transporter permease [K01997]
- L3078_11830: branched-chain amino acid ABC transporter permease [K01998]
- L3078_11835: ABC transporter ATP-binding protein [K01995]
- L3078_10110: ATP-binding cassette domain-containing protein [K01996]
- L3078_11840: ABC transporter ATP-binding protein [K01996]
- L3078_10950: pectate lyase [K01728; EC 4.2.2.2]
- L3078_10965: pectinesterase family protein [K01728; EC 4.2.2.2]
- L3078_10985: pectate lyase [K01728; EC 4.2.2.2]
- L3078_23470: polysaccharide lyase family 1 protein [K01728; EC 4.2.2.2]
- L3078_05210: pectate lyase [K01728; EC 4.2.2.2]
- L3078_06935: pectate lyase [K01728; EC 4.2.2.2]
- L3078_07050: pectinesterase family protein [K01728; EC 4.2.2.2]
- L3078_27410: inclusion body family protein [K20275]
- L3078_15380: AMP-binding protein [K01897; EC 6.2.1.3]
- L3078_16305: AMP-dependent synthetase/ligase [K01897; EC 6.2.1.3]
- L3078_37920: AMP-dependent synthetase/ligase [K01897; EC 6.2.1.3]
- L3078_27400: AMP-dependent synthetase/ligase [K01897; EC 6.2.1.3]
- L3078_41965: long-chain fatty acid--CoA ligase [K01897; EC 6.2.1.3]
- L3078_01270: AMP-binding protein [K01897; EC 6.2.1.3]
- L3078_02725: acyl-CoA synthetase [K01897; EC 6.2.1.3]
- L3078_04015: long-chain fatty acid--CoA ligase [K01897; EC 6.2.1.3]
- L3078_12520: AMP-dependent synthetase/ligase [K01897; EC 6.2.1.3]
- L3078_40485: AMP-binding protein [K01897; EC 6.2.1.3]
- L3078_41730: AMP-dependent synthetase/ligase [K01897; EC 6.2.1.3]
- L3078_26115: Crp/Fnr family transcriptional regulator [K10914]
- L3078_05450: cellulase family glycosylhydrolase [K01218; EC 3.2.1.78]
- L3078_06945: cellulase family glycosylhydrolase [K01218; EC 3.2.1.78]
- L3078_21700: GTP cyclohydrolase II [K01497; EC 3.5.4.25]
- L3078_30065: ABC transporter substrate-binding protein [K15580]
- L3078_30070: ABC transporter permease [K15581]
- L3078_30075: ABC transporter permease [K15582]
- L3078_30080: ABC transporter ATP-binding protein [K15583]
- L3078_30085: dipeptide ABC transporter ATP-binding protein [K10823]
- L3078_09400: ABC transporter substrate-binding protein [K02035]
- L3078_09405: ABC transporter substrate-binding protein [K02035]
- L3078_30015: ABC transporter substrate-binding protein [K02035]
- L3078_31905: ABC transporter substrate-binding protein [K02035]
- L3078_32110: ABC transporter substrate-binding protein [K02035]
- L3078_41265: ABC transporter substrate-binding protein [K02035]
- L3078_42400: ABC transporter substrate-binding protein [K02035]
- L3078_01315: ABC transporter substrate-binding protein [K02035]
- L3078_01900: ABC transporter substrate-binding protein [K02035]
- L3078_02845: ABC transporter substrate-binding protein [K02035]
- L3078_05505: ABC transporter substrate-binding protein [K02035]
- L3078_07775: ABC transporter substrate-binding protein [K02035]
- L3078_15145: ABC transporter substrate-binding protein [K02035]
- L3078_28900: ABC transporter substrate-binding protein [K02035]
- L3078_30000: ABC transporter family substrate-binding protein [K02035]
- L3078_15150: ABC transporter permease [K02033]
- L3078_30020: ABC transporter permease [K02033]
- L3078_30050: ABC transporter permease [K02033]
- L3078_31910: ABC transporter permease [K02033]
- L3078_32105: ABC transporter permease subunit [K02033]
- L3078_41270: ABC transporter permease subunit [K02033]
- L3078_42405: ABC transporter permease subunit [K02033]
- L3078_01310: ABC transporter permease [K02033]
- L3078_01905: ABC transporter permease [K02033]
- L3078_02850: ABC transporter permease [K02033]
- L3078_05510: ABC transporter permease [K02033]
- L3078_15155: dipeptide/oligopeptide/nickel ABC transporter permease/ATP-binding protein [K02031]
- L3078_30010: ABC transporter permease [K02034]
- L3078_30060: ABC transporter permease [K02034]
- L3078_31900: ABC transporter permease [K02034]
- L3078_01305: ABC transporter permease subunit [K02034]
- L3078_01910: dipeptide/oligopeptide/nickel ABC transporter permease/ATP-binding protein [K02031]
- L3078_02855: dipeptide/oligopeptide/nickel ABC transporter permease/ATP-binding protein [K02031]
- L3078_05515: ABC transporter permease [K02034]
- L3078_30025: ABC transporter ATP-binding protein [K02031]
- L3078_31915: ABC transporter ATP-binding protein [K02031]
- L3078_01300: ATP-binding cassette domain-containing protein [K02031]
- L3078_05520: ATP-binding cassette domain-containing protein [K02031]
- L3078_32100: ABC transporter ATP-binding protein [K02031]
- L3078_15160: ABC transporter ATP-binding protein [K02032]
- L3078_30030: dipeptide ABC transporter ATP-binding protein [K02032]
- L3078_31920: dipeptide ABC transporter ATP-binding protein [K02032]
- L3078_17330: YidC/Oxa1 family membrane protein insertase [K03217]
- yidC (L3078_22985): membrane protein insertase YidC [K03217]
- L3078_35555: S8 family serine peptidase [K14645; EC 3.4.21.-]
- secD (L3078_37245): protein translocase subunit SecD [K12257]
- secE (L3078_27965): preprotein translocase subunit SecE [K03073]
- secG (L3078_11390): preprotein translocase subunit SecG [K03075]
- secY (L3078_28245): preprotein translocase subunit SecY [K03076]
- yajC (L3078_08595): preprotein translocase subunit YajC [K03210]
- secA (L3078_18315): preprotein translocase subunit SecA [K03070; EC 7.4.2.8]
- ftsY (L3078_32440): signal recognition particle-docking protein FtsY [K03110]
- ffh (L3078_32470): signal recognition particle protein [K03106; EC 3.6.5.4]
- L3078_38665: phospholipase C, phosphocholine-specific [K01114; EC 3.1.4.3]
